Pathway: Taurine and hypotaurine metabolism - Corynebacterium choanae
KEGG pathway ccho00430
Organism: Corynebacterium choanae (Prokaryotes > Bacteria > Actinomycetota > Corynebacterium)
Genes are placed on KEGG's reference pathway by orthology. The organism may not use every step.
Class: Metabolism > Metabolism of other amino acids

## Phosphate acetyltransferase-acetate kinase pathway, acetyl-CoA => acetate (module M00579, complete in this genome)
1) Acetyl-CoA <=> Acetyl phosphate. Acetyl-CoA + Orthophosphate <=> CoA + Acetyl phosphate (R00230, EC 2.3.1.8). Catalysed by phosphate acetyltransferase: pta (CCHOA_01230).
2) Acetyl phosphate <=> Acetate. ATP + Acetate <=> ADP + Acetyl phosphate (R00315, EC 2.7.2.1). Catalysed by acetate kinase: ackA (CCHOA_01235).

## Further reactions
L-Alanine <=> Pyruvate. L-Alanine + NAD+ + H2O <=> Pyruvate + Ammonia + NADH + H+ (R00396, EC 1.4.1.1). Catalysed by alanine dehydrogenase: ald (CCHOA_07030).

## Modules complete in this genome
Phosphate acetyltransferase-acetate kinase pathway, acetyl-CoA => acetate (M00579)
